Galactose metabolism - Leuconostoc citreum
KEGG pathway lci00052
Organism: Leuconostoc citreum (Prokaryotes > Bacteria > Bacilli > Leuconostoc)
Genes are placed on KEGG's reference pathway by orthology. The organism may not use every step.
Class: Metabolism > Carbohydrate metabolism

Galactose degradation, Leloir pathway, galactose => alpha-D-glucose-1P (module M00632, complete in this genome)
(1) D-Galactose <=> alpha-D-Galactose (R10619, EC 5.1.3.3). Catalysed by aldose 1-epimerase: LCK_00073, LCK_00815, LCK_p200028.
(2) alpha-D-Galactose => alpha-D-Galactose 1-phosphate. ATP + alpha-D-Galactose <=> ADP + alpha-D-Galactose 1-phosphate (R01092, EC 2.7.1.6). Catalysed by galactokinase: galK (LCK_00810).
(3) alpha-D-Galactose 1-phosphate + UDP-glucose <=> UDP-alpha-D-galactose + D-Glucose 1-phosphate. UDP-glucose + alpha-D-Galactose 1-phosphate <=> D-Glucose 1-phosphate + UDP-alpha-D-galactose (R00955, EC 2.7.7.12). Catalysed by UDPglucose--hexose-1-phosphate uridylyltransferase: galT (LCK_00811).
(4) UDP-alpha-D-galactose <=> UDP-glucose. UDP-glucose <=> UDP-alpha-D-galactose (R00291, EC 5.1.3.2). Catalysed by UDP-glucose 4-epimerase: galE (LCK_01509).

Further reactions
  UDP-alpha-D-galactose <=> UDP-alpha-D-galactofuranose (R00505, EC 5.4.99.9). Catalysed by UDP-galactopyranose mutase: glf (LCK_01139).
  D-Galactose <=> D-Tagatose (R13545, EC 5.3.1.4). Catalysed by L-arabinose isomerase: araA (LCK_01185).
  Lactose => alpha-D-Glucose + D-Galactose. Lactose + H2O <=> alpha-D-Glucose + D-Galactose (R01678, EC 3.2.1.23). Catalysed by beta-galactosidase: lacZ1 (LCK_00813), lacZ2 (LCK_00814).
  alpha-D-Glucose <=> alpha-D-Glucose 6-phosphate. ATP + alpha-D-Glucose <=> ADP + alpha-D-Glucose 6-phosphate (R01786, EC 2.7.1.2). Catalysed by glucokinase: glk (LCK_01144).
  Galactan => D-Galactose. Galactan + H2O <=> D-Galactose + Galactan (R01105, EC 3.2.1.23). Catalysed by beta-galactosidase: lacZ1, lacZ2.
  Sucrose => D-Glucose + D-Fructose. Sucrose + H2O <=> D-Fructose + D-Glucose (R00801, EC 3.2.1.10, 3.2.1.26). Catalysed by oligo-1,6-glucosidase: LCK_00664, LCK_00666, agl1 (LCK_00798), agl2 (LCK_01430); beta-fructofuranosidase: LCK_01120.
  Raffinose => Melibiose. Raffinose + H2O <=> Melibiose + D-Fructose (R02410, EC 3.2.1.26). Catalysed by beta-fructofuranosidase: LCK_01120.
  Stachyose => D-Gal alpha 1->6D-Gal alpha 1->6D-Glucose. Stachyose + H2O <=> D-Gal alpha 1->6D-Gal alpha 1->6D-Glucose + D-Fructose (R03635, EC 3.2.1.26). Catalysed by beta-fructofuranosidase: LCK_01120.
  D-Glucose 1-phosphate <=> UDP-glucose. UTP + D-Glucose 1-phosphate <=> Diphosphate + UDP-glucose (R00289, EC 2.7.7.9). Catalysed by UTP--glucose-1-phosphate uridylyltransferase: galU (LCK_01251).
  D-Glucose 1-phosphate <=> alpha-D-Glucose 6-phosphate (R00959, EC 5.4.2.2). Catalysed by phosphoglucomutase: pgm3 (LCK_01246).
  N-Acetyl-D-galactosamine => N-Acetyl-D-galactosamine 6-phosphate. N-Acetyl-D-galactosamine + Protein N(pi)-phospho-L-histidine <=> N-Acetyl-D-galactosamine 6-phosphate + Protein histidine (R08366, EC 2.7.1.-). Catalysed by N-acetylgalactosamine PTS system EIIA component: LCK_00733.
  D-Galactosamine => D-Galactosamine 6-phosphate. D-Galactosamine + Protein N(pi)-phospho-L-histidine <=> D-Galactosamine 6-phosphate + Protein histidine (R08367, EC 2.7.1.-). Catalysed by N-acetylgalactosamine PTS system EIIA component: LCK_00733.

Modules complete in this genome
  Galactose degradation, Leloir pathway, galactose => alpha-D-glucose-1P (M00632)
  UDP-Gal biosynthesis, Gal => UDP-Gal (M00554)
  UDP-Galf biosynthesis, UDP-Glc => UDP-Galf (M01004)
